Organism: Ophiocordyceps polyrhachis-furcata BCC 54312. Proteins placed by automatic annotation (unreviewed entries).

Sub-pathway: nicotinate D-ribonucleotide from nicotinate
Step 1 of 1: nicotinate phosphoribosyltransferase (EC 6.3.4.21). Genes: L249_7791 (A0A367L0Q7)
  5-phospho-alpha-D-ribose 1-diphosphate + nicotinate + ATP + H2O = nicotinate beta-D-ribonucleotide + ADP + phosphate + diphosphate [RHEA:36163]

Sub-pathway: deamido-NAD(+) from nicotinate D-ribonucleotide
Step 1 of 1: nicotinate-nucleotide adenylyltransferase (EC 2.7.7.18); nicotinamide-nucleotide adenylyltransferase (EC 2.7.7.1). Genes: L249_2810 (A0A367LS25)
  nicotinate beta-D-ribonucleotide + ATP + H(+) = deamido-NAD(+) + diphosphate [RHEA:22860]
  beta-nicotinamide D-ribonucleotide + ATP + H(+) = diphosphate + NAD(+) [RHEA:21360]

Sub-pathway: quinolinate from L-kynurenine
Step 1 of 3: kynurenine 3-monooxygenase (EC 1.14.13.9). Genes: BNA4 (L249_4607, A0A367LBX5)
  L-kynurenine + NADPH + O2 + H(+) = 3-hydroxy-L-kynurenine + NADP(+) + H2O [RHEA:20545]
Step 2 of 3: kynureninase (EC 3.7.1.3). Genes: BNA5 (L249_5157, A0A367L8H4)
  3-hydroxy-L-kynurenine + H2O = 3-hydroxyanthranilate + L-alanine + H(+) [RHEA:25143]
  L-kynurenine + H2O = anthranilate + L-alanine + H(+) [RHEA:16813]

Not placed at a step:
Other members. Genes: L249_2518 (A0A367LR19)

Pathway: NAD(+) biosynthesis (cofactor biosynthesis) in Ophiocordyceps polyrhachis-furcata BCC 54312.
